L-isoleucine biosynthesis in Corynebacterium renale

Class: Amino-acid biosynthesis. Proteins placed by automatic annotation (unreviewed entries).

Sub-pathway: 2-oxobutanoate from L-threonine
Step 1 of 1: threonine ammonia-lyase (EC 4.3.1.19). Genes: ilvA (ATK06_1537, A0A2A9DPZ9)
  L-threonine = 2-oxobutanoate + NH4(+) [RHEA:22108]

Sub-pathway: L-isoleucine from 2-oxobutanoate
Step 1 of 4: acetolactate synthase (EC 2.2.1.6). Genes: ATK06_0772 (A0A2A9DMV6), ATK06_1999 (A0A2A9DSF8), ATK06_1998 (A0A2A9DSH1)
  2 pyruvate + H(+) = (2S)-2-acetolactate + CO2 [RHEA:25249]
Step 2 of 4: ketol-acid reductoisomerase (NADP(+)) (EC 1.1.1.86); ketol-acid reductoisomerase [NAD(P)(+)] (EC 1.1.1.383). Genes: ilvC (ATK06_1997, A0A2A9DQ94)
  (2R)-2,3-dihydroxy-3-methylbutanoate + NADP(+) = (2S)-2-acetolactate + NADPH + H(+) [RHEA:22068]
  (2R,3R)-2,3-dihydroxy-3-methylpentanoate + NADP(+) = (S)-2-ethyl-2-hydroxy-3-oxobutanoate + NADPH + H(+) [RHEA:13493]
Step 3 of 4: dihydroxy-acid dehydratase (EC 4.2.1.9). Genes: ilvD (ATK06_2002, A0A2A9DQJ6)
  (2R,3R)-2,3-dihydroxy-3-methylpentanoate = (S)-3-methyl-2-oxopentanoate + H2O [RHEA:27694]
  (2R)-2,3-dihydroxy-3-methylbutanoate = 3-methyl-2-oxobutanoate + H2O [RHEA:24809]
Step 4 of 4: branched-chain-amino-acid transaminase (EC 2.6.1.42). Genes: ATK06_1475 (A0A2A9DQD0)
  L-leucine + 2-oxoglutarate = 4-methyl-2-oxopentanoate + L-glutamate [RHEA:18321]
  L-valine + 2-oxoglutarate = 3-methyl-2-oxobutanoate + L-glutamate [RHEA:24813]
  L-isoleucine + 2-oxoglutarate = (S)-3-methyl-2-oxopentanoate + L-glutamate [RHEA:24801]
